Hepatitis C - Theropithecus gelada (gelada)
KEGG pathway tge05160
Organism: Theropithecus gelada (gelada) (Eukaryotes > Animals > Mammals > Primates)
Genes are placed on KEGG's reference pathway by orthology. The organism may not use every step.
Class: Human Diseases > Infectious disease: viral

## Interactions and regulation (reference wiring, genes placed by orthology)
Key: -> activation, -| inhibition, => induced expression, =| repressed expression, --- binding, -+- dissociation, ..> indirect effect, -/- lost interaction, ... state change.
2-5A -> OAS3/OAS2/OAS1; RNASEL
RIGI -> MAVS
MAVS -> CHUK group (CHUK, IKBKB, IKBKG, 112616847 [IKBKG]) (indirect effect)
MAVS --- TRAF3
TRAF3 -> the complex of TBK1 + IKBKE (indirect effect)
the complex of TBK1 + IKBKE -> IRF3/IRF7 (phosphorylation)
IRF3/IRF7 => IFNA21 group (IFNA21, IFNA2, IFNA6, IFNA8, IFNB1, 112608216 [IFNA], 112608232 [IFNA], 112608259 [IFNA], 112608273 [IFNA], 112617922 [IFNA]); IFNG; TNF; CXCL10
CHUK group phosphorylates NFKBIA
NFKB1/RELA -+- NFKBIA
NFKB1/RELA => TNF; CXCL10
EIF2AK2 -> IFIT1/IFIT1B; EIF2S1
EIF2AK2 -> CHUK group (phosphorylation)
IFIT1/IFIT1B -| EIF3E
TLR3 -> TICAM1
TICAM1 -> TRAF3; the complex of TRAF6 + RIPK1
IFNA21 group -> the complex of IFNAR1 + IFNAR2
the complex of IFNAR1 + IFNAR2 --- JAK1/TYK2
JAK1/TYK2 -> STAT1/STAT2 (phosphorylation)
STAT1/STAT2 --- IRF9
IRF9 => OAS3/OAS2/OAS1; EIF2AK2; IFIT1/IFIT1B; IRF7; MX2/MX1; RSAD2
SOCS3 -| STAT1/STAT2
EGF -> EGFR
EGFR --- GRB2
GRB2 --- SOS1/SOS2
SOS1/SOS2 -> HRAS/KRAS/NRAS
HRAS/KRAS/NRAS -> BRAF/RAF1/ARAF
BRAF/RAF1/ARAF -> MAP2K1/MAP2K2
MAP2K1/MAP2K2 -> MAPK3/MAPK1 (phosphorylation)
PIK3R2 group (PIK3R2, PIK3R3, PIK3R1, PIK3CA, PIK3CB, PIK3CD) -> Phosphatidylinositol-3,4,5-trisphosphate
Phosphatidylinositol-3,4,5-trisphosphate -> AKT3/AKT2/AKT1 (phosphorylation)
AKT3/AKT2/AKT1 -| GSK3B; BAD; CDKN1A (phosphorylation)
GSK3B -| CTNNB1
PPP2R1B group (PPP2R1B, PPP2R1A, PPP2R2C, PPP2R2B, PPP2R2A, PPP2R2D, PPP2CA, PPP2CB) -| STAT1/STAT2 (indirect effect)
PIAS1 -| STAT1/STAT2
YWHAZ group (YWHAZ, YWHAB, YWHAQ, YWHAE, YWHAG, YWHAH) -| BRAF/RAF1/ARAF
TNF -> TNFRSF1A
TNFRSF1A --- TRADD
TRADD -> TRAF2; FADD
TRAF2 -> CHUK group (indirect effect)
CHUK group -> NFKBIA
FADD -> CASP8
CASP8 -> BID; CASP3/112622580 [CASP3]
BID -> BAX; BAK1
BAK1 -> CYCS group (CYCS, 112605628 [CYC], 112608628 [CYC], 112611588 [CYC], 112614550 [CYC], 112618713 [CYC], 112620387 [CYC], 112622774 [CYC], 112623008 [CYC], 112625466 [CYC], 112626808 [CYC], 112634215 [CYC])
CYCS group -> CASP9
CASP9 -> CASP3/112622580 [CASP3]
BAX -> CYCS group
TP53 => CDKN1A
CDKN1A -| CDK2/CDK4/CDK6
CDK2/CDK4/CDK6 -> RB1
RB1 -+- E2F1/E2F2/E2F3
PSME3 -> the complex of RXRA + NR1H3
the complex of RXRA + NR1H3 => CCND1; CDK4; MYC
the complex of RXRA + PPARA => CCND1; CDK4; MYC
FASLG -> FAS
FAS -> FADD
APAF1 --- CASP9

## Genes
PIK3CA (112618874): phosphatidylinositol 4,5-bisphosphate 3-kinase catalytic subunit alpha isoform [K00922; EC 2.7.1.153]
PIK3CB (112619294): phosphatidylinositol 4,5-bisphosphate 3-kinase catalytic subunit beta isoform [K00922; EC 2.7.1.153]
PIK3CD (112634042): phosphatidylinositol 4,5-bisphosphate 3-kinase catalytic subunit delta isoform [K00922; EC 2.7.1.153]
RNASEL (112631975): 2-5A-dependent ribonuclease [K01165]
APAF1 (112634060): apoptotic protease-activating factor 1 isoform X1 [K02084]
CDK4 (112634055): cyclin-dependent kinase 4 isoform X1 [K02089; EC 2.7.11.22]
CDK6 (112620347): cyclin-dependent kinase 6 [K02091; EC 2.7.11.22]
CTNNB1 (112618943): catenin beta-1 isoform X1 [K02105]
BAD (112606473): bcl2-associated agonist of cell death isoform X1 [K02158]
BAX (112613606): apoptosis regulator BAX isoform X1 [K02159]
112622580: LOW QUALITY PROTEIN: caspase-3-like [K02187; EC 3.4.22.56]
CASP3 (112625066): caspase-3 isoform X1 [K02187; EC 3.4.22.56]
CDK2 (112633979): cyclin-dependent kinase 2 isoform X1 [K02206; EC 2.7.11.22]
FADD (112606728): FAS-associated death domain protein [K02373]
NFKB1 (112624752): nuclear factor NF-kappa-B p105 subunit isoform X1 [K02580]
PIK3R2 (112612001): phosphatidylinositol 3-kinase regulatory subunit beta isoform X1 [K02649]
PIK3R3 (112614522): phosphatidylinositol 3-kinase regulatory subunit gamma isoform X1 [K02649]
PIK3R1 (112625914): phosphatidylinositol 3-kinase regulatory subunit alpha isoform X1 [K02649]
HRAS (112607359): GTPase HRas isoform X1 [K02833]
RIPK1 (112622229): receptor-interacting serine/threonine-protein kinase 1 isoform X1 [K02861; EC 2.7.11.1]
GSK3B (112618595): glycogen synthase kinase-3 beta isoform X1 [K03083; EC 2.7.11.26]
SOS1 (112604731): son of sevenless homolog 1 isoform X1 [K03099]
SOS2 (112628758): LOW QUALITY PROTEIN: son of sevenless homolog 2 [K03099]
TNF (112622917): tumor necrosis factor [K03156]
TNFRSF1A (112635096): tumor necrosis factor receptor superfamily member 1A isoform X1 [K03158]
TRADD (112614422): tumor necrosis factor receptor type 1-associated DEATH domain protein isoform X1 [K03171]
TRAF2 (112608018): TNF receptor-associated factor 2 [K03173; EC 2.3.2.27]
TRAF3 (112629252): TNF receptor-associated factor 3 isoform X1 [K03174]
TRAF6 (112607412): TNF receptor-associated factor 6 [K03175; EC 2.3.2.27]
EIF2S1 (112629021): eukaryotic translation initiation factor 2 subunit 1 [K03237]
EIF3E (112630754): translation initiation factor 3 subunit E [K03250]
PPP2R1B (112605718): serine/threonine-protein phosphatase 2A 65 kDa regulatory subunit A beta isoform isoform X1 [K03456]
PPP2R1A (112612082): serine/threonine-protein phosphatase 2A 65 kDa regulatory subunit A alpha isoform isoform X1 [K03456]
PPP2R2C (112624879): protein phosphatase 2, regulatory subunit B, gamma isoform X1 [K04354]
PPP2R2B (112626231): serine/threonine-protein phosphatase 2A 55 kDa regulatory subunit B beta isoform isoform X1 [K04354]
PPP2R2A (112630424): serine/threonine-protein phosphatase 2A 55 kDa regulatory subunit B alpha isoform isoform X1 [K04354]
PPP2R2D (112631171): serine/threonine-protein phosphatase 2A 55 kDa regulatory subunit B delta isoform isoform X1 [K04354]
EGF (112624610): pro-epidermal growth factor isoform X1 [K04357]
EGFR (112620091): epidermal growth factor receptor isoform X1 [K04361; EC 2.7.10.1]
GRB2 (112608918): growth factor receptor-bound protein 2 isoform X1 [K04364]
BRAF (112620354): serine/threonine-protein kinase B-raf [K04365; EC 2.7.11.1]
RAF1 (112619721): RAF proto-oncogene serine/threonine-protein kinase isoform X1 [K04366; EC 2.7.11.1]
MAP2K1 (112627624): dual specificity mitogen-activated protein kinase kinase 1 isoform X1 [K04368; EC 2.7.12.2]
MAP2K2 (112612394): LOW QUALITY PROTEIN: dual specificity mitogen-activated protein kinase kinase 2 [K04369; EC 2.7.12.2]
MAPK3 (112614214): mitogen-activated protein kinase 3 isoform X1 [K04371; EC 2.7.11.24]
MAPK1 (112632792): mitogen-activated protein kinase 1 isoform X1 [K04371; EC 2.7.11.24]
MYC (112630275): myc proto-oncogene protein [K04377]
PPP2CA (112626074): serine/threonine-protein phosphatase 2A catalytic subunit alpha isoform isoform X1 [K04382; EC 3.1.3.16]
PPP2CB (112630018): serine/threonine-protein phosphatase 2A catalytic subunit beta isoform [K04382; EC 3.1.3.16]
FASLG (112636918): tumor necrosis factor ligand superfamily member 6 isoform X1 [K04389]
FAS (112631569): tumor necrosis factor receptor superfamily member 6 isoform X1 [K04390]
CASP8 (112636264): caspase-8 isoform X1 [K04398; EC 3.4.22.61]
CASP9 (112628633): caspase-9 isoform X1 [K04399; EC 3.4.22.62]
TP53 (112610199): cellular tumor antigen p53 isoform X1 [K04451]
AKT3 (112609286): RAC-gamma serine/threonine-protein kinase isoform X1 [K04456; EC 2.7.11.1]
AKT2 (112612288): RAC-beta serine/threonine-protein kinase isoform X1 [K04456; EC 2.7.11.1]
AKT1 (112629473): RAC-alpha serine/threonine-protein kinase isoform X1 [K04456; EC 2.7.11.1]
CHUK (112632013): inhibitor of nuclear factor kappa-B kinase subunit alpha isoform X1 [K04467; EC 2.7.11.10]
CCND1 (112605640): G1/S-specific cyclin-D1 isoform X1 [K04503]
IFNG (112634767): interferon gamma [K04687]
STAT3 (112608953): signal transducer and activator of transcription 3 isoform X1 [K04692]
IRF9 (112629242): interferon regulatory factor 9 [K04693]
SOCS3 (112610241): suppressor of cytokine signaling 3 [K04696]
PIAS1 (112627409): E3 SUMO-protein ligase PIAS1 isoform X1 [K04706; EC 2.3.2.-]
BID (112632621): BH3-interacting domain death agonist isoform X1 [K04726]
NFKBIA (112628601): NF-kappa-B inhibitor alpha [K04734]
RELA (112605794): transcription factor p65 isoform X1 [K04735]
IFNAR1 (112620838): interferon alpha/beta receptor 1 isoform X1 [K05130]
IFNAR2 (112620495): interferon alpha/beta receptor 2 isoform X1 [K05131]
TLR3 (112625447): toll-like receptor 3 [K05401]
TBK1 (112635245): serine/threonine-protein kinase TBK1 [K05410; EC 2.7.11.10]
IRF3 (112612899): interferon regulatory factor 3 isoform X1 [K05411]
112608216: interferon alpha-17 [K05414]
IFNA21 (112608221): interferon alpha-21 [K05414]
112608232: interferon alpha-10 [K05414]
IFNA2 (112608255): interferon alpha-2 [K05414]
112608259: interferon alpha-14 [K05414]
112608273: interferon alpha-1/13 [K05414]
IFNA6 (112608278): LOW QUALITY PROTEIN: interferon alpha-6-like [K05414]
IFNA8 (112608298): interferon alpha-8 [K05414]
112617922: interferon alpha-1/13-like [K05414]
IFNB1 (112608413): interferon beta [K05415]
TICAM1 (112613598): TIR domain-containing adapter molecule 1 [K05842]
CLDN25 (112605647): putative claudin-25 [K06087]
CLDN7 (112608981): claudin-7 isoform X1 [K06087]
CLDN10 (112610829): claudin-10 isoform X1 [K06087]
CLDN6 (112614021): claudin-6 [K06087]
CLDN9 (112614506): claudin-9 [K06087]
CLDN34 (112614982): claudin-34 [K06087]
CLDN2 (112615753): claudin-2 [K06087]
CLDN18 (112618661): claudin-18 isoform X1 [K06087]
CLDN16 (112619214): claudin-16 [K06087]
CLDN1 (112619215): claudin-1 [K06087]
CLDN11 (112619761): claudin-11 isoform X1 [K06087]
CLDN12 (112620223): claudin-12 [K06087]
CLDN4 (112620233): claudin-4 isoform X1 [K06087]
CLDN14 (112620983): claudin-14 [K06087]
CLDN15 (112621020): claudin-15 [K06087]
CLDN8 (112621032): claudin-8 [K06087]
CLDN3 (112621157): claudin-3 [K06087]
CLDN17 (112621798): claudin-17 [K06087]
CLDN20 (112622065): claudin-20 [K06087]
CLDN22 (112624907): claudin-22 [K06087]
CLDN23 (112630284): claudin-23 [K06087]
CLDN5 (112633526): claudin-5 [K06087]
CLDN19 (112635933): claudin-19 isoform X1 [K06087]
OCLN (112626090): occludin isoform X1 [K06088]
CD81 (112605667): CD81 antigen [K06508]
RB1 (112610754): retinoblastoma-associated protein [K06618]
E2F3 (112623737): transcription factor E2F3 isoform X1 [K06620]
CDKN1A (112623750): cyclin-dependent kinase inhibitor 1 isoform X1 [K06625]
YWHAE (112609727): 14-3-3 protein epsilon [K06630]
PSME3 (112609359): proteasome activator subunit 3 (PA28 gamma) [K06698]
IKBKB (112629970): inhibitor of nuclear factor kappa-B kinase subunit beta isoform X1 [K07209; EC 2.7.11.10]
IKBKG (112616513): NF-kappa-B essential modulator isoform X1 [K07210]
112616847: NF-kappa-B essential modulator-like [K07210]
IKBKE (112606745): inhibitor of nuclear factor kappa-B kinase subunit epsilon isoform X1 [K07211; EC 2.7.11.10]
PPARA (112633545): peroxisome proliferator-activated receptor alpha [K07294]
KRAS (112634105): GTPase KRas isoform X1 [K07827]
NRAS (112619416): GTPase NRas isoform X1 [K07828]
RXRA (112608151): retinoic acid receptor RXR-alpha isoform X1 [K08524]
NR1H3 (112606093): oxysterols receptor LXR-alpha isoform X1 [K08536]
112605628: cytochrome c [K08738]
112608628: cytochrome c [K08738]
112611588: cytochrome c [K08738]
112614550: cytochrome c [K08738]
112618713: cytochrome c [K08738]
112620387: cytochrome c [K08738]
CYCS (112621297): cytochrome c [K08738]
112622774: cytochrome c [K08738]
112623008: cytochrome c [K08738]
112625466: cytochrome c [K08738]
112626808: cytochrome c [K08738]
112634215: cytochrome c [K08738]
ARAF (112616121): serine/threonine-protein kinase A-Raf [K08845; EC 2.7.11.1]
E2F2 (112629771): transcription factor E2F2 [K09389]
IRF7 (112606379): interferon regulatory factor 7 isoform X1 [K09447]
JAK1 (112620491): tyrosine-protein kinase JAK1 isoform X1 [K11217; EC 2.7.10.2]
TYK2 (112613284): non-receptor tyrosine-protein kinase TYK2 [K11219; EC 2.7.10.2]
STAT1 (112635950): signal transducer and activator of transcription 1-alpha/beta isoform X1 [K11220]
STAT2 (112634334): signal transducer and activator of transcription 2 isoform X1 [K11221]
LDLR (112612219): low-density lipoprotein receptor isoform X1 [K12473]
RIGI (112607797): probable ATP-dependent RNA helicase DDX58 isoform X1 [K12646; EC 5.6.2.6]
MAVS (112632848): mitochondrial antiviral-signaling protein isoform X1 [K12648]
CXCL10 (112624755): C-X-C motif chemokine 10 [K12671]
SCARB1 (112634448): scavenger receptor class B member 1 isoform X1 [K13885]
BAK1 (112622824): bcl-2 homologous antagonist/killer isoform X1 [K14021]
OAS3 (112634074): 2'-5'-oligoadenylate synthase 3 [K14216; EC 2.7.7.84]
OAS2 (112634075): 2'-5'-oligoadenylate synthase 2 [K14216; EC 2.7.7.84]
OAS1 (112634076): 2'-5'-oligoadenylate synthase 1 isoform X1 [K14216; EC 2.7.7.84]
IFIT1 (112631380): interferon-induced protein with tetratricopeptide repeats 1 [K14217]
IFIT1B (112631381): interferon-induced protein with tetratricopeptide repeats 1 [K14217]
MX2 (112620488): interferon-induced GTP-binding protein Mx [K14754]
MX1 (112621103): interferon-induced GTP-binding protein Mx [K14754]
RSAD2 (112605156): radical S-adenosyl methionine domain-containing protein 2 [K15045]
EIF2AK2 (112605212): interferon-induced, double-stranded RNA-activated protein kinase isoform X1 [K16195; EC 2.7.11.1]
YWHAZ (112630759): 14-3-3 protein zeta/delta [K16197]
YWHAB (112632736): 14-3-3 protein beta/alpha isoform X1 [K16197]
YWHAQ (112636937): 14-3-3 protein theta isoform X1 [K16197]
YWHAG (112620376): 14-3-3 protein gamma [K16198]
YWHAH (112632722): 14-3-3 protein eta isoform X1 [K16198]
E2F1 (112632890): transcription factor E2F1 [K17454]
